Pantothenate and CoA biosynthesis - Phlebotomus papatasi
KEGG pathway ppap00770
Organism: Phlebotomus papatasi (Eukaryotes > Animals > Insects > Diptera)
Genes are placed on KEGG's reference pathway by orthology. The organism may not use every step.
Only part of this genome's gene assignments is listed here.
Class: Metabolism > Metabolism of cofactors and vitamins

[Coenzyme A biosynthesis, pantothenate => CoA (module M00120, complete in this genome)]
(1) Pantothenate => D-4'-Phosphopantothenate. Reaction R03018.
(2) D-4'-Phosphopantothenate => (R)-4'-Phosphopantothenoyl-L-cysteine. ATP + D-4'-Phosphopantothenate + L-Cysteine <=> AMP + Diphosphate + (R)-4'-Phosphopantothenoyl-L-cysteine (R04230, EC 6.3.2.51). Catalysed by phosphopantothenate---cysteine ligase (ATP): Ppcs (129799887).
(3) (R)-4'-Phosphopantothenoyl-L-cysteine => Pantetheine 4'-phosphate. (R)-4'-Phosphopantothenoyl-L-cysteine <=> Pantetheine 4'-phosphate + CO2 (R03269, EC 4.1.1.36). Catalysed by phosphopantothenoylcysteine decarboxylase: Ppcdc (129801947).
(4) Pantetheine 4'-phosphate <=> Dephospho-CoA. ATP + Pantetheine 4'-phosphate <=> Diphosphate + Dephospho-CoA (R03035, EC 2.7.7.3). Catalysed by phosphopantetheine adenylyltransferase / dephospho-CoA kinase: Ppat-Dpck (129804516).
(5) Dephospho-CoA => CoA. ATP + Dephospho-CoA <=> ADP + CoA (R00130, EC 2.7.1.24). Catalysed by phosphopantetheine adenylyltransferase / dephospho-CoA kinase: Ppat-Dpck.

[Further reactions]
  L-Valine <=> 3-Methyl-2-oxobutanoic acid. L-Valine + 2-Oxoglutarate <=> 3-Methyl-2-oxobutanoic acid + L-Glutamate (R01214, EC 2.6.1.42). Catalysed by branched-chain amino acid aminotransferase: Bcat (129805531).
  CoA + Apo-[acyl-carrier protein] => Acyl-carrier protein + Adenosine 3',5'-bisphosphate. CoA + Apo-[acyl-carrier protein] <=> Adenosine 3',5'-bisphosphate + Acyl-carrier protein (R01625, EC 2.7.8.-). Catalysed by 4'-phosphopantetheinyl transferase: 129804776.
  5,6-Dihydrouracil => 3-Ureidopropionate. 5,6-Dihydrouracil + H2O <=> 3-Ureidopropionate (R02269, EC 3.5.2.2). Catalysed by dihydropyrimidinase: CRMP (129810457).
  3-Ureidopropionate => beta-Alanine. 3-Ureidopropionate + H2O <=> beta-Alanine + CO2 + Ammonia (R00905, EC 3.5.1.6). Catalysed by beta-ureidopropionase: 129804550.

[Modules complete in this genome]
  Coenzyme A biosynthesis, pantothenate => CoA (M00120)
